Organism: Halarcobacter anaerophilus. Proteins placed by automatic annotation (unreviewed entries).

Sub-pathway: 2-hydroxy-3-oxobutyl phosphate from D-ribulose 5-phosphate
Step 1 of 1: 3,4-dihydroxy-2-butanone-4-phosphate synthase (EC 4.1.99.12). Genes: ribB (CRV06_14640, A0A4Q0XXV1), ribB (CRV06_05510, A0A4Q0Y252)
  D-ribulose 5-phosphate = (2S)-2-hydroxy-3-oxobutyl phosphate + formate + H(+) [RHEA:18457]

Sub-pathway: 5-amino-6-(D-ribitylamino)uracil from GTP
Step 1 of 4: GTP cyclohydrolase II (EC 3.5.4.25). Genes: ribA (CRV06_05130, A0A4Q0Y0M7)
  GTP + 4 H2O = 2,5-diamino-6-hydroxy-4-(5-phosphoribosylamino)-pyrimidine + formate + 2 phosphate + 3 H(+) [RHEA:23704]

Sub-pathway: riboflavin from 2-hydroxy-3-oxobutyl phosphate and 5-amino-6-(D-ribitylamino)uracil
Step 1 of 2: 6,7-dimethyl-8-ribityllumazine synthase (EC 2.5.1.78). Genes: ribH (CRV06_02505, A0A4Q0Y4T0)
  (2S)-2-hydroxy-3-oxobutyl phosphate + 5-amino-6-(D-ribitylamino)uracil = 6,7-dimethyl-8-(1-D-ribityl)lumazine + phosphate + 2 H2O + H(+) [RHEA:26152]

Not placed at a step:
Other members. Genes: ribD (CRV06_12305, A0A4Q0XZJ7)

Pathway: riboflavin biosynthesis (cofactor biosynthesis) in Halarcobacter anaerophilus.
